EMBL GEMs Capnocytophaga cynodegmi DSM 19736 E6447: Pentose phosphate pathway
Organism: Capnocytophaga cynodegmi DSM 19736 E6447
11 reactions and 9 genes.
The model file names no subsystems; reactions are grouped by the subsystem or pathway that their identifiers have in BiGG, VMH, KEGG or MetaCyc, so a group may be only a fragment of its pathway.

1. 2-dehydro-3-deoxy-phosphogluconate aldolase (EDA), EC 4.1.2.55
   2-Dehydro-3-deoxy-D-gluconate 6-phosphate => Glyceraldehyde 3-phosphate + Pyruvate  (cytosol)
   Genes: WP_026193984.1

2. Transaldolase (TALA), EC 2.2.1.2
   Glyceraldehyde 3-phosphate + Sedoheptulose 7-phosphate <=> D-Erythrose 4-phosphate + D-Fructose 6-phosphate  (cytosol)
   Genes: WP_018280192.1

3. Sedoheptulose 1,7-bisphosphate D-glyceraldehyde-3-phosphate-lyase (FBA3), EC 4.1.2.13
   Sedoheptulose 1,7-bisphosphate <=> Dihydroxyacetone phosphate + D-Erythrose 4-phosphate  (cytosol)
   Genes: WP_018279122.1

4. Transketolase (TKT2), EC 2.2.1.1
   D-Erythrose 4-phosphate + D-Xylulose 5-phosphate <=> D-Fructose 6-phosphate + Glyceraldehyde 3-phosphate  (cytosol)
   Genes: WP_018278921.1 and CGC48_RS00135 [WP_026193825_1]

5. Transketolase (TKT1), EC 2.2.1.1
   Alpha-D-Ribose 5-phosphate + D-Xylulose 5-phosphate <=> Glyceraldehyde 3-phosphate + Sedoheptulose 7-phosphate  (cytosol)
   Genes: WP_018278921.1 and CGC48_RS00135 [WP_026193825_1]

6. Phosphofructokinase (s7p) (PFK_3), EC 2.7.1.11
   ATP + Sedoheptulose 7-phosphate => ADP + H+ + Sedoheptulose 1,7-bisphosphate  (cytosol)
   Genes: WP_018280102.1

7. Beta-D-Glucose-6-phosphate NADP+ 1-oxoreductase (G6PBDH), EC 1.1.1.49
   NADP+ + Beta D glucose 6 phosphate => 6-phospho-D-glucono-1,5-lactone + H+ + NADPH  (cytosol)

8. 6-phosphogluconolactonase (PGL), EC 3.1.1.31
   6-phospho-D-glucono-1,5-lactone + H2O => 6-Phospho-D-gluconate + H+  (cytosol)
   Genes: WP_018279741.1

9. Phosphogluconate dehydrogenase (GND), EC 1.1.1.44
   6-Phospho-D-gluconate + NADP+ => CO2 + NADPH + D-Ribulose 5-phosphate  (cytosol)

10. Ribulose 5-phosphate 3-epimerase (RPE), EC 5.1.3.1
   D-Ribulose 5-phosphate <=> D-Xylulose 5-phosphate  (cytosol)
   Genes: WP_018279990.1

11. Ribose-5-phosphate isomerase (RPI), EC 5.3.1.6
   Alpha-D-Ribose 5-phosphate <=> D-Ribulose 5-phosphate  (cytosol)
   Genes: WP_018278176.1

Genes: WP_026193984.1, WP_018279122.1, WP_018280102.1, WP_018279741.1, WP_018279990.1, WP_018278176.1, WP_018280192.1, WP_018278921.1, CGC48_RS00135